ramipril pharmacodynamics pathway
Sus scrofa, Rat Genome Database Pathway Ontology annotations

The pathway of ramipril-target interaction and of the biochemical or physiological responses to drug. The drug is an ACE inhibitor used for the treatment of hypertension and also for other cardiovascular and kidney diseases. Genetic variations can cause differences in the response of the organism to the drug.

Identifier: PW:0001712
Parent terms: is a ACE inhibitor pharmacodynamics pathway; is a ramipril drug pathway
Evidence codes: ISO sequence orthology

Genes annotated directly: ISO from SMPDB (4):
- ACE (angiotensin I converting enzyme)
- AGT (angiotensinogen)
- AGTR1 (angiotensin II receptor type 1)
- REN (renin)
